L-valine biosynthesis in Paucilactobacillus vaccinostercus DSM 20634

Class: Amino-acid biosynthesis. Proteins placed by automatic annotation (unreviewed entries).

Sub-pathway: L-valine from pyruvate
Step 1 of 4: acetolactate synthase (EC 2.2.1.6). Genes: FC26_GL001754 (A0A0R2AFV2)
  2 pyruvate + H(+) = (2S)-2-acetolactate + CO2 [RHEA:25249]
Step 2 of 4: ketol-acid reductoisomerase (NADP(+)) (EC 1.1.1.86); ketol-acid reductoisomerase [NAD(P)(+)] (EC 1.1.1.383). Genes: ilvC (FC26_GL001753, A0A0R2ABT9)
  (2R)-2,3-dihydroxy-3-methylbutanoate + NADP(+) = (2S)-2-acetolactate + NADPH + H(+) [RHEA:22068]
  (2R,3R)-2,3-dihydroxy-3-methylpentanoate + NADP(+) = (S)-2-ethyl-2-hydroxy-3-oxobutanoate + NADPH + H(+) [RHEA:13493]
Step 3 of 4: dihydroxy-acid dehydratase (EC 4.2.1.9). Genes: ilvD (FC26_GL000741, A0A0R2AEP1)
  (2R)-2,3-dihydroxy-3-methylbutanoate = 3-methyl-2-oxobutanoate + H2O [RHEA:24809]
  (2R,3R)-2,3-dihydroxy-3-methylpentanoate = (S)-3-methyl-2-oxopentanoate + H2O [RHEA:27694]
Step 4 of 4: branched-chain-amino-acid transaminase (EC 2.6.1.42). Genes: FC26_GL000627 (A0A0R2A9S4)
  L-isoleucine + 2-oxoglutarate = (S)-3-methyl-2-oxopentanoate + L-glutamate [RHEA:24801]
  L-leucine + 2-oxoglutarate = 4-methyl-2-oxopentanoate + L-glutamate [RHEA:18321]
  L-valine + 2-oxoglutarate = 3-methyl-2-oxobutanoate + L-glutamate [RHEA:24813]
